Organism: Capsicum annuum. Proteins placed by automatic annotation (unreviewed entries).

Sub-pathway: alpha-D-mannose 1-phosphate from D-fructose 6-phosphate
Step 1 of 2: mannose-6-phosphate isomerase (EC 5.3.1.8). Genes: T459_04228 (A0A1U8FQY4), T459_11734 (A0A1U8GQ16), T459_06482 (A0A2G3AAT7)
  D-mannose 6-phosphate = D-fructose 6-phosphate [RHEA:12356]
Step 2 of 2: phosphomannomutase (EC 5.4.2.8). Genes: T459_22161 (A0A2G2YYS1), T459_22163 (A0A2G2YYS8)
  alpha-D-mannose 1-phosphate = D-mannose 6-phosphate [RHEA:11140]

Not placed at a step:
Other members. Genes: T459_22966 (A0A1U8E527), T459_08997 (A0A2G2ZY63), T459_04227 (A0A2G3A4E8)

Pathway: GDP-alpha-D-mannose biosynthesis (nucleotide-sugar biosynthesis) in Capsicum annuum.
